Organism: Homo sapiens
Evidence: text mining, prediction, high-throughput screens or automatic expansion of pathway diagrams; not curated as such by hand

Text-mined or predicted regulation:
1. Transcription factors without a cited paper, each regulates transcription of [this gene product]: CTCF, FOXA1, GATA3, HNF4A [PAZAR, DoRothEA confidence D]; SATB1 [ReMap, DoRothEA confidence D]

Target: PIGF
Identifier: Q07326
Protein name: GPI ethanolamine phosphate transferase, stabilizing subunit